A KEGG organism pathway
Organism: Hylobates moloch (silvery gibbon) (Eukaryotes > Animals > Mammals > Primates)
Projected from a reference pathway through KEGG orthologs, so not all of it need apply to this organism.

## Interactions and regulation (reference wiring, genes placed by orthology)
* Key: -> activation, -| inhibition, => induced expression, =| repressed expression, --- binding, -+- dissociation, ..> indirect effect, -/- lost interaction, ... state change.
* CSF1 -> CSF1R
* CSF1R -> GRB2; PIK3R1 group (PIK3R1, PIK3R3, PIK3R2, PIK3CB, PIK3CA, PIK3CD) (indirect effect)
* GRB2 -> MAPK1/MAPK3 (indirect effect)
* PIK3R1 group -> AKT3/AKT2/AKT1 (indirect effect)
* IFNG -> IFNGR1/IFNGR2
* IFNGR1/IFNGR2 -> STAT1 (indirect effect)
* STAT1 -| TRAF6/TRAF2 (indirect effect)
* TRAF6/TRAF2 -> the complex of MAP3K7 + TAB1/116463159 [MAP3K7IP2]/116463202 [MAP3K7IP2]
* TRAF6/TRAF2 --- LCK/FYN; GAB2
* TRAF6/TRAF2 -> RAC1/116480287 [RAC1]; MAP3K14 (indirect effect)
* LCK/FYN -> PIK3R1 group (indirect effect)
* MAP3K14 -> CHUK (phosphorylation)
* CHUK -> RELB/NFKB2 (phosphorylation)
* RELB/NFKB2 => NFATC1; IFNB1
* GAB2 --- PLCG2
* RAC1/116480287 [RAC1] -> NOX1 group (NOX1, NCF2, NCF1, NCF4, 116470716 [CYBA])
* IL1A/IL1B -> IL1R1
* IL1R1 -> TRAF6/TRAF2 (indirect effect)
* CYLD -| TRAF6/TRAF2
* CYLD --- SQSTM1
* SQSTM1 --- TRAF6/TRAF2
* TGFB1/TGFB2 -> TGFBR1/TGFBR2
* TNFRSF11B -| TNFSF11
* TNFSF11 -> TNFRSF11A
* TNFRSF11A -> TRAF6/TRAF2
* TNFRSF11A -> BTK/TEC (indirect effect)
* TNFRSF11A -> FCGR1A group (FCGR1A, FCGR2A, FCGR2B, 116473327 [FCGR3]); TYROBP (phosphorylation, indirect effect)
* BTK/TEC -> PLCG2 (phosphorylation)
* BTK/TEC --- BLNK/LCP2
* BLNK/LCP2 --- PLCG2
* FHL2 -| TRAF6/TRAF2
* MAP3K7 -> MAP2K1; MAP2K6; MAP2K7 (phosphorylation, indirect effect)
* MAP3K7 -> IKBKB (phosphorylation)
* IKBKB phosphorylates NFKBIA
* NFKBIA -+- NFKB1/RELA
* NFKB1/RELA => NFATC1; IFNB1
* MAP2K6 -> MAPK12 group (MAPK12, MAPK11, MAPK14, MAPK13) (phosphorylation)
* MAPK12 group -> FOS group (FOS, FOSL1, FOSL2, FOSB, JUN, JUNB) (phosphorylation)
* FOS group => NFATC1; IFNB1; CTSK; ACP5; CALCR; ITGB3
* MAP2K7 -> MAPK8/MAPK10/MAPK9 (phosphorylation)
* MAPK8/MAPK10/MAPK9 -> FOS group (phosphorylation)
* the complex of OSCAR group (OSCAR, LILRA4, LILRB4, 116465060 [LILR], 116479170 [LILR], 116479173 [LILR], 116479178 [LILR], 116479193 [LILR], 116479600 [LILR]) + FCGR1A group --- SYK
* SYK -> BLNK/LCP2 (phosphorylation)
* the complex of TREM2 group (TREM2, SIRPB1, SIRPG, 116460976 [SIRPA_B1_G], 116461117 [SIRPA_B1_G], 116461231 [SIRPA_B1_G]) + TYROBP --- SYK
* Hydrogen peroxide -> MAPK12 group; MAPK8/MAPK10/MAPK9 (indirect effect)
* PPP3CB group (PPP3CB, PPP3CC, PPP3CA, PPP3R2, PPP3R1) -> NFATC1 (dephosphorylation)
* NFATC1 => CTSK; ACP5; CALCR; ITGB3
* IFNB1 -> IFNAR1/IFNAR2
* IFNAR1/IFNAR2 --- JAK1/TYK2
* JAK1/TYK2 -> STAT1/STAT2 (phosphorylation)
* STAT1/STAT2 --- IRF9
* IRF9 -| FOS (indirect effect)
* SOCS1/SOCS3 --- JAK1/TYK2
* CAMK4 -> CREB1 (phosphorylation)
* CREB1 => CTSK; ACP5; CALCR; ITGB3; FOS
* PPARG => FOS

## Genes
* PIK3CB (116462105): phosphatidylinositol 4,5-bisphosphate 3-kinase catalytic subunit beta isoform isoform X1 [K00922; EC 2.7.1.153]
* PIK3CA (116481263): phosphatidylinositol 4,5-bisphosphate 3-kinase catalytic subunit alpha isoform isoform X1 [K00922; EC 2.7.1.153]
* PIK3CD (116812889): phosphatidylinositol 4,5-bisphosphate 3-kinase catalytic subunit delta isoform isoform X1 [K00922; EC 2.7.1.153]
* CTSK (116469475): cathepsin K isoform X1 [K01371; EC 3.4.22.38]
* NFKB1 (116483343): nuclear factor NF-kappa-B p105 subunit isoform X1 [K02580]
* PIK3R1 (116462749): phosphatidylinositol 3-kinase regulatory subunit alpha isoform X1 [K02649]
* PIK3R3 (116473104): phosphatidylinositol 3-kinase regulatory subunit gamma isoform X2 [K02649]
* PIK3R2 (116478691): phosphatidylinositol 3-kinase regulatory subunit beta [K02649]
* TNF (116460115): tumor necrosis factor isoform X2 [K03156]
* TRAF2 (116475877): TNF receptor-associated factor 2 isoform X3 [K03173; EC 2.3.2.27]
* TRAF6 (116476347): TNF receptor-associated factor 6 [K03175; EC 2.3.2.27]
* PPP3CB (116459475): serine/threonine-protein phosphatase 2B catalytic subunit beta isoform isoform X1 [K04348; EC 3.1.3.16]
* PPP3CC (116461844): serine/threonine-protein phosphatase 2B catalytic subunit gamma isoform isoform X1 [K04348; EC 3.1.3.16]
* PPP3CA (116483814): protein phosphatase 3 catalytic subunit alpha isoform X1 [K04348; EC 3.1.3.16]
* GRB2 (116484153): growth factor receptor-bound protein 2 [K04364]
* MAP2K1 (116482295): dual specificity mitogen-activated protein kinase kinase 1 [K04368; EC 2.7.12.2]
* MAPK1 (116459126): mitogen-activated protein kinase 1 [K04371; EC 2.7.11.24]
* MAPK3 (116470222): mitogen-activated protein kinase 3 [K04371; EC 2.7.11.24]
* FOS (116456218): protein c-Fos [K04379]
* IL1A (116483240): interleukin-1 alpha [K04383]
* IL1R1 (116483372): interleukin-1 receptor type 1 isoform X1 [K04386]
* TGFBR2 (116473711): TGF-beta receptor type-2 isoform X1 [K04388; EC 2.7.11.30]
* 116480287: ras-related C3 botulinum toxin substrate 1-like [K04392]
* RAC1 (116810870): ras-related C3 botulinum toxin substrate 1 [K04392]
* TAB1 (116458812): TGF-beta-activated kinase 1 and MAP3K7-binding protein 1 isoform X2 [K04403]
* 116463159: TAK1-binding protein 2 [K04404]
* 116463202: TAK1-binding protein 2 [K04404]
* MAP3K7 (116469793): mitogen-activated protein kinase kinase kinase 7 isoform X1 [K04427; EC 2.7.11.25]
* MAP2K7 (116478375): dual specificity mitogen-activated protein kinase kinase 7 isoform X1 [K04431; EC 2.7.12.2]
* MAP2K6 (116483711): dual specificity mitogen-activated protein kinase kinase 6 isoform X1 [K04433; EC 2.7.12.2]
* MAPK8 (116460769): mitogen-activated protein kinase 8 isoform X1 [K04440; EC 2.7.11.24]
* MAPK10 (116463128): mitogen-activated protein kinase 10 isoform X1 [K04440; EC 2.7.11.24]
* MAPK9 (116471970): mitogen-activated protein kinase 9 isoform X1 [K04440; EC 2.7.11.24]
* MAPK12 (116458518): mitogen-activated protein kinase 12 isoform X2 [K04441; EC 2.7.11.24]
* MAPK11 (116458519): mitogen-activated protein kinase 11 isoform X1 [K04441; EC 2.7.11.24]
* MAPK14 (116459642): mitogen-activated protein kinase 14 isoform X1 [K04441; EC 2.7.11.24]
* MAPK13 (116459649): mitogen-activated protein kinase 13 [K04441; EC 2.7.11.24]
* NFATC1 (116468452): nuclear factor of activated T-cells, cytoplasmic 1 isoform X1 [K04446]
* JUN (116457363): transcription factor Jun [K04448]
* AKT3 (116457903): RAC-gamma serine/threonine-protein kinase isoform X1 [K04456; EC 2.7.11.1]
* AKT2 (116480683): RAC-beta serine/threonine-protein kinase [K04456; EC 2.7.11.1]
* AKT1 (116485139): RAC-alpha serine/threonine-protein kinase isoform X1 [K04456; EC 2.7.11.1]
* MAP3K14 (116474979): mitogen-activated protein kinase kinase kinase 14 [K04466; EC 2.7.11.25]
* CHUK (116485121): inhibitor of nuclear factor kappa-B kinase subunit alpha isoform X1 [K04467; EC 2.7.11.10]
* NFKB2 (116484343): nuclear factor NF-kappa-B p100 subunit isoform X1 [K04469]
* FOSL1 (116469025): fos-related antigen 1 [K04502]
* IL1B (116483283): interleukin-1 beta [K04519]
* CALCR (116809633): calcitonin receptor [K04576]
* TGFBR1 (116475322): TGF-beta receptor type-1 isoform X1 [K04674; EC 2.7.11.30]
* IFNG (116479646): interferon gamma [K04687]
* IRF9 (116484959): interferon regulatory factor 9 [K04693]
* SOCS1 (116462317): suppressor of cytokine signaling 1 [K04694]
* SOCS3 (116482952): suppressor of cytokine signaling 3 [K04696]
* NFKBIA (116484638): NF-kappa-B inhibitor alpha [K04734]
* RELA (116469011): transcription factor p65 isoform X1 [K04735]
* ITPR1 (116466681): inositol 1,4,5-trisphosphate receptor type 1 isoform X1 [K04958]
* ITPR2 (116472793): inositol 1,4,5-trisphosphate receptor type 2 [K04959]
* ITPR3 (116459671): inositol 1,4,5-trisphosphate receptor type 3 isoform X1 [K04960]
* CSF1R (116471709): macrophage colony-stimulating factor 1 receptor [K05090; EC 2.7.10.1]
* IFNAR1 (116481707): interferon alpha/beta receptor 1 [K05130]
* IFNAR2 (116482629): interferon alpha/beta receptor 2 isoform X1 [K05131]
* IFNGR1 (116472865): interferon gamma receptor 1 isoform X1 [K05132]
* IFNGR2 (116482637): interferon gamma receptor 2 isoform X2 [K05133]
* TNFRSF11A (116468497): tumor necrosis factor receptor superfamily member 11A [K05147]
* TNFRSF11B (116813544): tumor necrosis factor receptor superfamily member 11B [K05148]
* IFNB1 (116458843): interferon beta [K05415]
* CSF1 (116469641): macrophage colony-stimulating factor 1 [K05453]
* TNFSF11 (116467215): tumor necrosis factor ligand superfamily member 11 isoform X1 [K05473]
* FYN (116471050): tyrosine-protein kinase Fyn isoform X1 [K05703; EC 2.7.10.2]
* ATP2A3 (116458509): sarcoplasmic/endoplasmic reticulum calcium ATPase 3 isoform X1 [K05853; EC 7.2.2.10]
* ATP2A1 (116470186): sarcoplasmic/endoplasmic reticulum calcium ATPase 1 isoform X2 [K05853; EC 7.2.2.10]
* ATP2A2 (116477947): sarcoplasmic/endoplasmic reticulum calcium ATPase 2 [K05853; EC 7.2.2.10]
* SYK (116475231): tyrosine-protein kinase SYK isoform X1 [K05855; EC 2.7.10.2]
* LCK (116472414): tyrosine-protein kinase Lck [K05856; EC 2.7.10.2]
* PLCG2 (116470775): 1-phosphatidylinositol 4,5-bisphosphate phosphodiesterase gamma-2 isoform X1 [K05859; EC 3.1.4.11]
* CAMK4 (116470946): calcium/calmodulin-dependent protein kinase type IV [K05869; EC 2.7.11.17]
* CREB1 (116810385): cyclic AMP-responsive element-binding protein 1 isoform X3 [K05870]
* PPP3R2 (116475348): calcineurin subunit B type 2 [K06268]
* PPP3R1 (116483520): calcineurin subunit B type 1 isoform X2 [K06268]
* 116473327: LOW QUALITY PROTEIN: low affinity immunoglobulin gamma Fc region receptor III-A [K06463]
* FCGR2A (116473329): low affinity immunoglobulin gamma Fc region receptor II-a isoform X1 [K06472]
* ITGB3 (116475015): integrin beta-3 [K06493]
* FCGR1A (116469507): high affinity immunoglobulin gamma Fc receptor I isoform X1 [K06498]
* 116465060: leukocyte immunoglobulin-like receptor [K06512]
* 116479170: leukocyte immunoglobulin-like receptor [K06512]
* LILRA4 (116479172): leukocyte immunoglobulin-like receptor [K06512]
* 116479173: leukocyte immunoglobulin-like receptor [K06512]
* 116479178: leukocyte immunoglobulin-like receptor [K06512]
* 116479193: leukocyte immunoglobulin-like receptor [K06512]
* LILRB4 (116479194): leukocyte immunoglobulin-like receptor [K06512]
* 116479600: leukocyte immunoglobulin-like receptor [K06512]
* 116460976: signal-regulatory protein alpha/beta1/gamma [K06551]
* 116461117: signal-regulatory protein alpha/beta1/gamma [K06551]
* SIRPB1 (116461118): signal-regulatory protein alpha/beta1/gamma [K06551]
* SIRPG (116461119): signal-regulatory protein alpha/beta1/gamma [K06551]
* 116461231: signal-regulatory protein alpha/beta1/gamma [K06551]
* IKBKB (116461632): inhibitor of nuclear factor kappa-B kinase subunit beta isoform X1 [K07209; EC 2.7.11.10]
* IKBKG (116464818): NF-kappa-B essential modulator isoform X2 [K07210]
* LCP2 (116471837): lymphocyte cytosolic protein 2 [K07361]
* TEC (116456663): tyrosine-protein kinase Tec isoform X1 [K07364; EC 2.7.10.2]
* BTK (116811871): tyrosine-protein kinase BTK [K07370; EC 2.7.10.2]
* BLNK (116456856): B-cell linker protein isoform X1 [K07371]
* TYROBP (116478929): TYRO protein tyrosine kinase binding protein [K07992]
* NOX1 (116811135): NADPH oxidase 1 [K08008]
* 116470716: cytochrome b-245 light chain [K08009]
* NCF2 (116457296): neutrophil cytosol factor 2 isoform X1 [K08010]
* NCF1 (116811495): neutrophil cytosol factor 1 [K08011]
* NCF4 (116458459): neutrophil cytosol factor 4 isoform X1 [K08012]
* GAB2 (116476741): GRB2-associated-binding protein 2 [K08091]
* PPARG (116466751): peroxisome proliferator-activated receptor gamma isoform X1 [K08530]
* CYLD (116471251): ubiquitin carboxyl-terminal hydrolase CYLD [K08601; EC 3.4.19.12]
* JUNB (116478539): transcription factor jun-B [K09028]
* FOSB (116483761): protein FosB isoform X1 [K09029]
* FOSL2 (116480507): fos-like antigen 2 [K09030]
* RELB (116482928): transcription factor RelB isoform X1 [K09253]
* SPI1 (116476275): transcription factor PU.1 isoform X1 [K09438]
* MITF (116466652): microphthalmia-associated transcription factor isoform X6 [K09455]
* JAK1 (116457829): tyrosine-protein kinase JAK1 isoform X1 [K11217; EC 2.7.10.2]
* TYK2 (116478444): non-receptor tyrosine-protein kinase TYK2 isoform X1 [K11219; EC 2.7.10.2]
* STAT1 (116810529): signal transducer and activator of transcription 1-alpha/beta [K11220]
* STAT2 (116480910): signal transducer and activator of transcription 2 isoform X1 [K11221]
* FCGR2B (116473326): low affinity immunoglobulin gamma Fc region receptor II-b isoform X1 [K12560]
* TGFB1 (116480647): transforming growth factor beta-1 proprotein [K13375]
* TGFB2 (116457529): transforming growth factor beta-2 proprotein isoform X1 [K13376]
* OSCAR (116479175): osteoclast-associated immunoglobulin-like receptor [K14377]
* TREM2 (116460180): triggering receptor expressed on myeloid cells 2 [K14378]
* ACP5 (116478493): tartrate-resistant acid phosphatase type 5 [K14379; EC 3.1.3.2]
* FHL2 (116483370): four and a half LIM domains protein 2 [K14380]
* SQSTM1 (116471948): sequestosome-1 isoform X1 [K14381]
* NFATC2 (116461045): nuclear factor of activated T-cells, cytoplasmic 2 isoform X1 [K17332]
* TMEM64 (116813402): transmembrane protein 64 [K26770]

The pathway described above: Osteoclast differentiation - Hylobates moloch (silvery gibbon)
KEGG pathway hmh04380
Class: Organismal Systems > Development and regeneration
